MapMan bin: RNA processing > mRNA silencing > miRNA pathway > miRNA biogenesis > regulatory protein (RCF3) of HYL1-phosphorylation
Species: Arabidopsis thaliana
Database: MapMan bin assignment (MapMan store resource 532)
Identifier: 16.5.2.1.4
Parent bin: RNA processing > mRNA silencing > miRNA pathway > miRNA biogenesis

Genes assigned to this bin (1):
- RCF3 (RNA-binding KH domain-containing protein)
